(R)-pantothenate biosynthesis in Aspergillus minisclerotigenes

Class: Cofactor biosynthesis. Proteins placed by automatic annotation (unreviewed entries).

Sub-pathway: (R)-pantoate from 3-methyl-2-oxobutanoate
Step 1 of 2: 3-methyl-2-oxobutanoate hydroxymethyltransferase (EC 2.1.2.11). Genes: BDV30DRAFT_152748 (A0A5N6IX42), BDV30DRAFT_32192 (A0A5N6JCY0)
  (6R)-5,10-methylene-5,6,7,8-tetrahydrofolate + 3-methyl-2-oxobutanoate + H2O = 2-dehydropantoate + (6S)-5,6,7,8-tetrahydrofolate [RHEA:11824]

Sub-pathway: (R)-pantothenate from (R)-pantoate and beta-alanine
Step 1 of 1: pantoate--beta-alanine ligase (AMP-forming) (EC 6.3.2.1). Genes: BDV30DRAFT_210759 (A0A5N6J5D0)
  (R)-pantoate + beta-alanine + ATP = (R)-pantothenate + AMP + diphosphate + H(+) [RHEA:10912]
